Path2Models BMID000000142377: Glycine, serine and threonine metabolism
Organism: Encephalitozoon intestinalis (strain ATCC 50506)
4 reactions and 3 genes.
The model assigns no subsystems; reactions are grouped by the KEGG pathway of their KEGG reaction, so a group may be only a fragment of its pathway. Arrows are two-way because the pipeline did not curate directions.

1. 2-Phospho-D-glycerate 2,3-phosphomutase (MNXR4195_i), EC 5.4.2.1, 5.4.2.4
   3-phospho-D-glycerate <=> 2-phospho-D-glycerate  (intracellular)
   Genes: Eint_101000

2. S-aminomethyldihydrolipoylprotein:(6S)-tetrahydrofolate aminomethyltransferase (ammonia-forming) (MNXR55550_i), EC 2.1.2.10
   NH4(+) + dihydrolipoylprotein + (6R)-5,10-methylenetetrahydrofolate <=> (6S)-5,6,7,8-tetrahydrofolate + S(8)-aminomethyldihydrolipoylprotein  (intracellular)
   Genes: Eint_010060 or Eint_011360

3. 5,10-Methylenetetrahydrofolate:glycine hydroxymethyltransferase (MNXR2619_i), EC 2.1.2.1
   (6R)-5,10-methylenetetrahydrofolate + H2O + glycine <=> L-serine + (6S)-5,6,7,8-tetrahydrofolate  (intracellular)
   Genes: Eint_010060 or Eint_011360

4. L-Serine:glyoxylate aminotransferase (MNXR5465_i), EC 2.6.1.45
   L-serine + glyoxylate <=> glycine + 3-hydroxypyruvate  (intracellular)
   Genes: Eint_010060 or Eint_011360

Genes: Eint_101000, Eint_010060, Eint_011360